Organism: Sinorhizobium medicae WSM419. Proteins placed by automatic annotation (unreviewed entries).

Sub-pathway: sirohydrochlorin from precorrin-2
Step 1 of 1: precorrin-2 dehydrogenase (EC 1.3.1.76). Genes: Smed_1099 (A6U8H0), Smed_4522 (A6UI42)
  precorrin-2 + NAD(+) = sirohydrochlorin + NADH + 2 H(+) [RHEA:15613]

Not placed at a step:
Other members. Genes: Smed_1746 (A6UAA1)

Pathway: siroheme biosynthesis (porphyrin-containing compound metabolism) in Sinorhizobium medicae WSM419.
